# Carbon fixation pathways in prokaryotes - Algoriphagus sp. NBT04N3
KEGG pathway algo00720
Organism: Algoriphagus sp. NBT04N3 (Prokaryotes > Bacteria > Bacteroidota > Algoriphagus)
Derived from the reference map by orthology, which does not show that the pathway is active here.
Class: Metabolism > Energy metabolism

Carbon fixation is an important pathway for autotrophs living in various environments. Plants and cyanobacteria fix CO2 as organic compounds using solar energy mainly by the reductive pentose phosphate cycle (also called Calvin cycle, Calvin-Benson cycle, or Calvin-Benson-Bassham cycle). There are, at least, five additional carbon fixation pathways known to exist in autotrophic bacteria and archaea, which differ in reducing compounds, energy source, and oxygen sensitivity of enzymes. (i) The reductive citric acid cycle (Arnon-Buchanan cycle) is found in microaerophiles and anaerobes, such as green sulfur bacteria. In one complete turn of this cycle, four molecules of CO2 are fixed by the enzymes that are sensitive to oxygen, resulting in the production of one molecule of oxaloacetate, which is itself an intermediate of the cycle. (ii) The reductive acetyl-CoA pathway (Wood-Ljungdahl pathway) is found in strictly anaerobic bacteria and archaea (Proteobacteria, Planctomycetes, Spirochaetes, and Euryarchaeota), some of which are methane-forming. A bifunctional enzyme, carbon monoxide dehydrogenase/acetyl-CoA synthase, catalyzes the reactions from CO2 to CO and from CO2 to a methyl group, and then to generate acetyl-CoA. (iii) The 3-hydroxypropionate bicycle is found in some green non-sulphur bacteria of the family Chloroflexaceae. In one complete turn of this bicycle, three molecules of bicarbonate are converted into one molecule of pyruvate. In addition, this bicycle provides the secondary benefit of useful intermediates for biosynthesis: acetyl-CoA, glyoxylate, and succinyl-CoA. (iv) The hydroxypropionate-hydroxybutyrate cycle is found in aerobic Crenarchaeota, Acidianus, Metallosphaera, and Sulfolobales. Some of the intermediates and the carboxylation reactions are the same as in the 3-hydroxypropionate bicycle. One complete turn of this cycle generates two molecules of acetyl-CoA, one of which is reutilized in the the cycle and the other is removed for cell material biosynthesis. (v) The dicarboxylate-hydroxybutyrate cycle was named after its intermediates: succinate (a kind of dicarboxylate) and hydroxybutyrate. This cycle has been found only in Ignicoccus hospitals, a strictly anaerobic hyperthermophilic archaea. Recent genome study suggests that this cycle may exist in Desulfurococcales (to which Ignicoccus belongs) and Thermoproteales (a taxon close to the origin of archaea). The first half of the cycle, from acetyl-CoA to succinate-CoA, corresponds to the reductive citric acid cycle and the latter half of the cycle, from succinate-CoA to two molecules of acetyl-CoA, corresponds to the hydroxypropionate-hydroxybutyrate cycle.

## Reductive citrate cycle (Arnon-Buchanan cycle) (module M00173, partly present)
1. Acetyl-CoA => Pyruvate. Reaction R01196 or R10866. No gene is listed for this step.
2. Pyruvate => Phosphoenolpyruvate. Reaction R00199 or R00206. No gene is listed for this step.
3. Phosphoenolpyruvate => Oxaloacetate. Orthophosphate + Oxaloacetate <=> H2O + Phosphoenolpyruvate + CO2 (R00345, EC 4.1.1.31). Catalysed by phosphoenolpyruvate carboxylase: GYM62_03235.
4. Oxaloacetate => (S)-Malate. (S)-Malate + NAD+ <=> Oxaloacetate + NADH + H+ (R00342, EC 1.1.1.37). Catalysed by malate dehydrogenase: mdh (GYM62_14000).
5. (S)-Malate <=> Fumarate. (S)-Malate <=> Fumarate + H2O (R01082, EC 4.2.1.2). Catalysed by fumarate hydratase, class II: fumC (GYM62_17590).
6. Fumarate <=> Succinate. Quinone + Succinate <=> Hydroquinone + Fumarate (R02164, EC 1.3.5.1). Catalysed by succinate dehydrogenase flavoprotein subunit: GYM62_13290; succinate dehydrogenase iron-sulfur subunit: GYM62_13285; succinate dehydrogenase cytochrome b subunit: GYM62_13295.
7. Succinate => Succinyl-CoA. ATP + Succinate + CoA <=> ADP + Orthophosphate + Succinyl-CoA (R00405, EC 6.2.1.5). Catalysed by succinyl-CoA synthetase alpha subunit: sucD (GYM62_02410); succinyl-CoA synthetase beta subunit: sucC (GYM62_08745).
8. Succinyl-CoA => 2-Oxoglutarate. Reaction R01197. No gene is listed for this step.
9. 2-Oxoglutarate => Isocitrate. Isocitrate + NADP+ <=> 2-Oxoglutarate + CO2 + NADPH + H+ (R00267, EC 1.1.1.42). Catalysed by isocitrate dehydrogenase: GYM62_11380, GYM62_20775.
10. Isocitrate => cis-Aconitate. Isocitrate <=> cis-Aconitate + H2O (R01900, EC 4.2.1.3). Catalysed by aconitate hydratase A / 2-methylisocitrate dehydratase: GYM62_09015, acnA (GYM62_12810).
11. cis-Aconitate => Citrate. Citrate <=> cis-Aconitate + H2O (R01325, EC 4.2.1.3). Catalysed by aconitate hydratase A / 2-methylisocitrate dehydratase: GYM62_09015, acnA.
12. Citrate => (3S)-Citryl-CoA. Reaction R01322. No gene is listed for this step.
13. (3S)-Citryl-CoA => Oxaloacetate + Acetyl-CoA. Reaction R00354. No gene is listed for this step.

## Further reactions
* Acetyl-CoA => Malonyl-CoA. ATP + Acetyl-CoA + HCO3- <=> ADP + Orthophosphate + Malonyl-CoA (R00742, EC 6.4.1.2). Catalysed by acetyl-CoA carboxylase, biotin carboxylase subunit: accC (GYM62_07685), accC (GYM62_09895); acetyl-CoA carboxylase carboxyl transferase subunit alpha: GYM62_09775; acetyl-CoA carboxylase carboxyl transferase subunit beta: GYM62_16045; acetyl-CoA carboxylase biotin carboxyl carrier protein: accB (GYM62_09890).
* (S)-Methylmalonyl-CoA => (R)-Methylmalonyl-CoA. (R)-Methylmalonyl-CoA <=> (S)-Methylmalonyl-CoA (R02765, EC 5.1.99.1). Catalysed by methylmalonyl-CoA/ethylmalonyl-CoA epimerase: mce (GYM62_04300).
* (R)-Methylmalonyl-CoA <=> Succinyl-CoA (R00833, EC 5.4.99.2). Catalysed by methylmalonyl-CoA mutase: scpA (GYM62_02545), GYM62_02550.
* Acetoacetyl-CoA => Acetyl-CoA. 2 Acetyl-CoA <=> CoA + Acetoacetyl-CoA (R00238, EC 2.3.1.9). Catalysed by acetyl-CoA C-acetyltransferase: GYM62_08210.
* 10-Formyltetrahydrofolate => 5,10-Methenyltetrahydrofolate. 5,10-Methenyltetrahydrofolate + H2O <=> 10-Formyltetrahydrofolate + H+ (R01655, EC 3.5.4.9). Catalysed by methylenetetrahydrofolate dehydrogenase (NADP+) / methenyltetrahydrofolate cyclohydrolase: GYM62_02880.
* 5,10-Methenyltetrahydrofolate => 5,10-Methylenetetrahydrofolate. 5,10-Methylenetetrahydrofolate + NADP+ <=> 5,10-Methenyltetrahydrofolate + NADPH (R01220, EC 1.5.1.5). Catalysed by methylenetetrahydrofolate dehydrogenase (NADP+) / methenyltetrahydrofolate cyclohydrolase: GYM62_02880.
* 5,10-Methylenetetrahydrofolate => 5-Methyltetrahydrofolate. 5-Methyltetrahydrofolate + NAD+ <=> 5,10-Methylenetetrahydrofolate + NADH + H+ (R07168, EC 1.5.1.54). Catalysed by methylenetetrahydrofolate reductase (NADH): metF (GYM62_08285).
* Acetate => Acetyl-CoA. ATP + Acetate + CoA <=> AMP + Diphosphate + Acetyl-CoA (R00235, EC 6.2.1.1). Catalysed by acetyl-CoA synthetase: acs (GYM62_16705).
